Organism: Talaromyces pinophilus. Proteins placed by automatic annotation (unreviewed entries).

Member: 2-(3-amino-3-carboxypropyl)histidine synthase (EC 2.5.1.108). Genes: TCE0_024r07653 (A0A6V8H9A4)
  L-histidyl-[translation elongation factor 2] + S-adenosyl-L-methionine = 2-[(3S)-amino-3-carboxypropyl]-L-histidyl-[translation elongation factor 2] + S-methyl-5'-thioadenosine + H(+) [RHEA:36783]
Member: diphthine methyl ester synthase (EC 2.1.1.314). Genes: TCE0_017r03632 (A0A6V8H224)
  2-[(3S)-amino-3-carboxypropyl]-L-histidyl-[translation elongation factor 2] + 4 S-adenosyl-L-methionine = diphthine methyl ester-[translation elongation factor 2] + 4 S-adenosyl-L-homocysteine + 3 H(+) [RHEA:42652]
Member. Genes: TCE0_042f15120 (A0A6V8HIU2)
  2 [3Fe-4S](0)-[protein] + 2 Fe(2+)-[Dph3] + NADH = 2 [4Fe-4S](1+)-[protein] + 2 [Dph3] + NAD(+) + H(+) [RHEA:71239]
  [3Fe-4S](1+)-[protein] + Fe(2+)-[Dph3] = [3Fe-4S](0)-[protein] + Fe(3+)-[Dph3] [RHEA:71235]
Other members. Genes: TCE0_033r09022 (A0A6V8HAA2), TCE0_033r08934 (A0A6V8HAK1)

Pathway: peptidyl-diphthamide biosynthesis (protein modification) in Talaromyces pinophilus.
